RNA degradation - Microbulbifer sp. THAF38
KEGG pathway mict03018
Organism: Microbulbifer sp. THAF38 (Prokaryotes > Bacteria > other Gammaproteobacteria > Microbulbifer)
The steps and any description are KEGG's general ones. This genome's genes are matched to them by orthology.
Class: Genetic Information Processing > Folding, sorting and degradation

[Genes]
- rppH (FIU95_19145): RNA pyrophosphohydrolase [K08311; EC 3.6.1.-]
- rne (FIU95_08995): Ribonuclease E [K08300; EC 3.1.26.12]
- rhlB (FIU95_15955): ATP-dependent RNA helicase RhlB [K03732; EC 5.6.2.7]
- eno (FIU95_14890): Enolase [K01689; EC 4.2.1.11]
- pnp (FIU95_16780): Polyribonucleotide nucleotidyltransferase [K00962; EC 2.7.7.8]
- rhlE (FIU95_18665): ATP-dependent RNA helicase RhlE [K11927; EC 5.6.2.7]
- rnr1 (FIU95_01355): Ribonuclease R [K12573; EC 3.1.13.1]
- rnr2 (FIU95_10120): Ribonuclease R [K12573; EC 3.1.13.1]
- deaD (FIU95_04440): ATP-dependent RNA helicase DeaD [K05592; EC 5.6.2.7]
- recQ (FIU95_13975): ATP-dependent DNA helicase RecQ [K03654; EC 5.6.2.4]
- FIU95_00940: hypothetical protein [K03628]
- FIU95_05575: hypothetical protein [K03628]
- dnaK (FIU95_17240): Chaperone protein DnaK [K04043]
- groL (FIU95_05500): 60 kDa chaperonin [K04077; EC 5.6.1.7]
- hfq (FIU95_01160): RNA-binding protein Hfq [K03666]
- ppk (FIU95_18145): Polyphosphate kinase [K00937; EC 2.7.4.1]
- pcnB (FIU95_16735): Poly(A) polymerase I precursor [K00970; EC 2.7.7.19]
